RNA degradation - Metabacillus endolithicus
KEGG pathway menl03018
Organism: Metabacillus endolithicus (Prokaryotes > Bacteria > Bacilli > Metabacillus)
Derived from the reference map by orthology, which does not show that the pathway is active here.
Class: Genetic Information Processing > Folding, sorting and degradation

The correct processing, quality control and turnover of cellular RNA molecules are critical to many aspects in the expression of genetic information. In eukaryotes, two major pathways of mRNA decay exist and both pathways are initiated by poly(A) shortening of the mRNA. In the 5' to 3' pathway, this is followed by decapping which then permits the 5' to 3' exonucleolytic degradation of transcripts. In the 3' to 5' pathway, the exosome, a large multisubunit complex, plays a key role. The exosome exists in archaeal cells, too. In bacteria, endoribonuclease E, a key enzyme involved in RNA decay and processing, organizes a protein complex called degradosome. RNase E or R interacts with the phosphate-dependent exoribonuclease polynucleotide phosphorylase, DEAD-box helicases, and additional factors in the RNA-degrading complex.

Genes
pnp (MVE64_23830): polyribonucleotide nucleotidyltransferase [K00962; EC 2.7.7.8]
rnr (MVE64_09735): ribonuclease R [K12573; EC 3.1.13.1]
MVE64_14615: DEAD/DEAH box helicase [K05592; EC 5.6.2.7]
MVE64_24300: DEAD/DEAH box helicase [K05592; EC 5.6.2.7]
MVE64_04340: ATP-dependent DNA helicase [K03654; EC 5.6.2.4]
recQ (MVE64_22660): DNA helicase RecQ [K03654; EC 5.6.2.4]
rho (MVE64_12240): transcription termination factor Rho [K03628]
rny (MVE64_23970): ribonuclease Y [K18682; EC 3.1.-.-]
MVE64_23875: ribonuclease J [K12574; EC 3.1.-.-]
pfkA (MVE64_07020): 6-phosphofructokinase [K00850; EC 2.7.1.11]
MVE64_09205: 6-phosphofructokinase [K00850; EC 2.7.1.11]
dnaK (MVE64_05915): molecular chaperone DnaK [K04043]
groL (MVE64_14885): chaperonin GroEL [K04077; EC 5.6.1.7]
hfq (MVE64_24050): RNA chaperone Hfq [K03666]
